Myo-inositol degradation into acetyl-CoA in Bacillus fungorum

Class: Polyol metabolism. Proteins placed by automatic annotation (unreviewed entries).

Sub-pathway: acetyl-CoA from myo-inositol
Step 7 of 7: methylmalonate-semialdehyde dehydrogenase (CoA acylating) (EC 1.2.1.27). Genes: mmsA (CO726_26420, A0A2G6Q6N1)
  2-methyl-3-oxopropanoate + NAD(+) + CoA + H2O = propanoyl-CoA + hydrogencarbonate + NADH + H(+) [RHEA:20804]
  3-oxopropanoate + NAD(+) + CoA + H2O = hydrogencarbonate + acetyl-CoA + NADH + H(+) [RHEA:76615]
